Organism: Marine Group I thaumarchaeote SCGC RSA3. Proteins placed by automatic annotation (unreviewed entries).

Sub-pathway: cob(II)yrinate a,c-diamide from sirohydrochlorin (anaerobic route)
Step 6 of 10: cobalt-precorrin-5B (C(1))-methyltransferase (EC 2.1.1.195). Genes: cbiD (SCCGRSA3_00179, A0A087S4D4)
  Co-precorrin-5B + S-adenosyl-L-methionine = Co-precorrin-6A + S-adenosyl-L-homocysteine [RHEA:26285]
Step 8 of 10: cobalt-precorrin-6B (C(15))-methyltransferase [decarboxylating] (EC 2.1.1.196). Genes: cbiT (SCCGRSA3_00112, A0A087S4K2), cbiT (SCCGRSA3_00111, A0A087S505), cbiT (SCCGRSA3_00095, A0A087S5B0)
  Co-precorrin-6B + S-adenosyl-L-methionine = Co-precorrin-7 + S-adenosyl-L-homocysteine + CO2 [RHEA:36067]
Step 10 of 10: cobyrinate a,c-diamide synthase (glutamine-hydrolyzing) (EC 6.3.5.11). Genes: cbiA (SCCGRSA3_00175, A0A087S4D0)
  cob(II)yrinate + 2 L-glutamine + 2 ATP + 2 H2O = cob(II)yrinate a,c diamide + 2 L-glutamate + 2 ADP + 2 phosphate + 2 H(+) [RHEA:26289]

Sub-pathway: adenosylcobalamin from cob(II)yrinate a,c-diamide
Step 7 of 7: adenosylcobinamide-GDP ribazoletransferase (EC 2.7.8.26). Genes: cobS (SCCGRSA3_01487, A0A087RVQ8)
  alpha-ribazole + adenosylcob(III)inamide-GDP = adenosylcob(III)alamin + GMP + H(+) [RHEA:16049]
  alpha-ribazole 5'-phosphate + adenosylcob(III)inamide-GDP = adenosylcob(III)alamin 5'-phosphate + GMP + H(+) [RHEA:23560]

Not placed at a step:
Member: threonine-phosphate decarboxylase (EC 4.1.1.81). Genes: SCCGRSA3_01490 (A0A087RVR1)
  O-phospho-L-threonine + H(+) = (R)-1-aminopropan-2-yl phosphate + CO2 [RHEA:11492]
Other members. Genes: SCCGRSA3_02495 (A0A087RR38), cobD (SCCGRSA3_01488, A0A087RVQ9), cobQ (SCCGRSA3_01489, A0A087RVR0), SCCGRSA3_00176 (A0A087S4D1), SCCGRSA3_00113 (A0A087S4K3), cbiC (SCCGRSA3_00146, A0A087S4N1), SCCGRSA3_00110 (A0A087S504), cbiL (SCCGRSA3_00096, A0A087S5B1)

Pathway: adenosylcobalamin biosynthesis (cofactor biosynthesis) in Marine Group I thaumarchaeote SCGC RSA3.
